One subsystem of Gut microbiome atlas model msp_0294, a genome-scale metabolic model of Butyrivibrio sp. CAG:318 (metagenomic species pangenome msp_0294): 18 reactions.
The model file names no subsystems; reactions are grouped by the subsystem or pathway that their identifiers have in BiGG, VMH, KEGG or MetaCyc, so a group may be only a fragment of its pathway.

1. beta-D-Glucoside glucohydrolase, EC 3.2.1.21
   H2O + CELB -> 2 beta-D-Glucose  (cytosol)

2. 1,4-beta-D-Glucan glucohydrolase, EC 3.2.1.74, 3.2.1.21
   H2O + CELB -> 2 D-Glucose  (cytosol)

3. Cellobiose:orthophosphate alpha-D-glucosyltransferase, EC 2.4.1.20
   Phosphate + H+ + CELB <-> D-Glucose + Glucose-1-phosphate  (cytosol)

4. Maltose:orthophosphate 1-beta-D-glucosyltransferase, EC 2.4.1.8
   Phosphate + H+ + Maltose <-> D-Glucose + beta-D-Glucose 1-phosphate  (cytosol)

5. alpha,alpha-Trehalose:orthophosphate beta-D-glucosyltransferase, EC 2.4.1.64
   Phosphate + H+ + TRHL <-> D-Glucose + beta-D-Glucose 1-phosphate  (cytosol)

6. beta-D-Glucose 1-phosphate 1,6-phosphomutase, EC 5.4.2.6
   beta-D-Glucose 1-phosphate <-> beta-D-Glucose 6-phosphate  (cytosol)

7. ATP:alpha-D-glucose-1-phosphate adenyltransferase, EC 2.7.7.27
   ATP + Glucose-1-phosphate <-> PPi + ADPglucose  (cytosol)

8. CTP:D-glucose-1-phosphate cytidylyltransferase, EC 2.7.7.33
   CTP + Glucose-1-phosphate <-> PPi + CDP-glucose  (cytosol)

9. 1,4-alpha-D-Glucan:orthophosphate alpha-D-glucosyltransferase, EC 2.4.1.1
   Phosphate + H+ + Starch <-> Glucose-1-phosphate + Amylose  (cytosol)

10. UDP-D-glucuronate carboxy-lyase, EC 4.1.1.35
   H+ + UDPglucuronate <-> CO2 + UDP-xylose  (cytosol)

11. UDPglucuronate 4-epimerase, EC 5.1.3.6
   UDPglucuronate <-> UDPgalacturonate  (cytosol)

12. Protein-N(pai)-phosphohistidine:sugar N(pai)-phosphotransferase, EC 2.7.1.69
   H+ + Sucrose + Protein N-pros-phosphohistidine -> 6-Phosphosucrose + Protein histidine  (cytosol)

13. Sucrose 6-phosphate fructohydrolase, EC 3.2.1.26
   H2O + 6-Phosphosucrose -> D-glucose-6-phosphate + D-Fructose  (cytosol)

14. Cyclomaltodextrin dextrin-hydrolase (decyclizing), EC 3.2.1.54
   H2O + Cyclomaltodextrin -> Maltodextrin  (cytosol)

15. D-Glucoside glucohydrolase, EC 3.2.1.21
   H2O + D-Glucoside -> D-Glucose + ROH  (cytosol)

16. 1,4-alpha-D-Glucan maltohydrolase, EC 3.2.1.2
   Starch -> 4 D-Glucose + Maltose  (cytosol)

17. alpha-D-Glucoside glucohydrolase, EC 3.2.1.20
   H2O + Maltose -> 2 D-Glucose  (cytosol)

18. Protein-N(pai)-phosphohistidine:sugar N(pai)-phosphotransferase, EC 2.7.1.69
   H+ + Maltose + Protein N-pros-phosphohistidine -> maltose-6-phosphate + Protein histidine  (cytosol)

Subsystem: Starch and sucrose metabolism